Pyruvate oxidation in Candidatus Neptunochlamydia REUL1

Genome GCF_963457595.1 (Chlamydiota); 3 of 10 orthologous groups present.

- AcoB, Pyruvate/2-oxoglutarate/acetoin dehydrogenase complex, dehydrogenase (E1) component, beta subunit (COG0022; EC 1.2.4.1): R2I63_RS02035 (WP_316358296.1, 331 aa), R2I63_RS03845 (WP_316359040.1, 678 aa), R2I63_RS06025 (WP_316355812.1, 357 aa)
- AceF, Pyruvate/2-oxoglutarate dehydrogenase complex, dihydrolipoamide acyltransferase (E2) component (COG0508; EC 2.3.1.12): R2I63_RS02030 (WP_316358294.1, 429 aa), R2I63_RS06635 (WP_316356032.1, 388 aa), R2I63_RS10485 (WP_316357593.1, 379 aa)
- AcoA, TPP-dependent pyruvate or acetoin dehydrogenase subunit alpha (COG1071; EC 1.2.4.1): R2I63_RS02040 (WP_316358298.1, 342 aa), R2I63_RS03845 (WP_316359040.1, 678 aa), R2I63_RS06030 (WP_316355814.1, 326 aa)
Not found in this genome: PorA (COG0674), PorB (COG1013), PorG (COG1014), PorD (COG1144), PflD (COG1882), AceE (COG2609), PDC1 (COG3961)
